(R)-pantothenate biosynthesis in Geomonas silvestris

Class: Cofactor biosynthesis. Proteins placed by automatic annotation (unreviewed entries).

Sub-pathway: (R)-pantoate from 3-methyl-2-oxobutanoate
Step 1 of 2: 3-methyl-2-oxobutanoate hydroxymethyltransferase (EC 2.1.2.11). Genes: panB (GMST_35370, A0A6V8MMK3)
  (6R)-5,10-methylene-5,6,7,8-tetrahydrofolate + 3-methyl-2-oxobutanoate + H2O = 2-dehydropantoate + (6S)-5,6,7,8-tetrahydrofolate [RHEA:11824]
Step 2 of 2: 2-dehydropantoate 2-reductase (EC 1.1.1.169). Genes: arbA (GMST_25240, A0A6V8MKI0)
  (R)-pantoate + NADP(+) = 2-dehydropantoate + NADPH + H(+) [RHEA:16233]

Sub-pathway: beta-alanine from L-aspartate
Step 1 of 1: aspartate 1-decarboxylase (EC 4.1.1.11). Genes: panD (GMST_35350, A0A6V8MMJ0)
  L-aspartate + H(+) = beta-alanine + CO2 [RHEA:19497]

Sub-pathway: (R)-pantothenate from (R)-pantoate and beta-alanine
Step 1 of 1: pantoate--beta-alanine ligase (AMP-forming) (EC 6.3.2.1). Genes: panC (GMST_35360, A0A6V8MMD9)
  (R)-pantoate + beta-alanine + ATP = (R)-pantothenate + AMP + diphosphate + H(+) [RHEA:10912]
